Transport, Outer Membrane in Listeria fleischmannii subsp coloradonensis TTU M1 001
Subsystem of EMBL GEMs Listeria fleischmannii subsp coloradonensis TTU M1 001, a genome-scale metabolic model of Listeria fleischmannii subsp coloradonensis TTU M1 001. It holds 3 reactions and 1 gene.
The model file names no subsystems; reactions are grouped by the subsystem or pathway that their identifiers have in BiGG, VMH, KEGG or MetaCyc, so a group may be only a fragment of its pathway.

1. 4-hydroxyphenylacetate transport via diffusion (extracellular to periplasm)
   4-Hydroxyphenylacetate [extracellular space] <-> 4-Hydroxyphenylacetate [periplasm]
   Genes: WP_007548305.1

2. Protoheme transport irreversible out via diffusion (periplasm to extracellular)
   Protoheme [periplasm] -> Protoheme [extracellular space]

3. Tetradecenoate transport via facilitated irreversible diffusion (extracellular to periplasm)
   Tetradecenoate (n-C14:1) [extracellular space] -> Tetradecenoate (n-C14:1) [periplasm]